L-threonine biosynthesis in Knoellia remsis

Class: Amino-acid biosynthesis. Proteins placed by automatic annotation (unreviewed entries).

Sub-pathway: L-threonine from L-aspartate
Step 1 of 5: aspartate kinase (EC 2.7.2.4). Genes: BCF74_10938 (A0A2T0UNE3)
  L-aspartate + ATP = 4-phospho-L-aspartate + ADP [RHEA:23776]
Step 2 of 5: aspartate-semialdehyde dehydrogenase (EC 1.2.1.11). Genes: asd (BCF74_101107, A0A2T0V0J4)
  L-aspartate 4-semialdehyde + phosphate + NADP(+) = 4-phospho-L-aspartate + NADPH + H(+) [RHEA:24284]
Step 3 of 5: homoserine dehydrogenase (EC 1.1.1.3). Genes: BCF74_103132 (A0A2T0UYB7)
  L-homoserine + NAD(+) = L-aspartate 4-semialdehyde + NADH + H(+) [RHEA:15757]
  L-homoserine + NADP(+) = L-aspartate 4-semialdehyde + NADPH + H(+) [RHEA:15761]
Step 4 of 5: homoserine kinase (EC 2.7.1.39). Genes: thrB (BCF74_103130, A0A2T0UYB5)
  L-homoserine + ATP = O-phospho-L-homoserine + ADP + H(+) [RHEA:13985]
Step 5 of 5: threonine synthase (EC 4.2.3.1). Genes: BCF74_103131 (A0A2T0UYF9)
  O-phospho-L-homoserine + H2O = L-threonine + phosphate [RHEA:10840]
